One subsystem of EMBL GEMs Actinomadura formosensis NBRC 14204, a genome-scale metabolic model of Actinomadura formosensis NBRC 14204: 11 reactions and 13 genes.
The model file names no subsystems; reactions are grouped by the subsystem or pathway that their identifiers have in BiGG, VMH, KEGG or MetaCyc, so a group may be only a fragment of its pathway.

reaction | equation | compartment | EC | gene rule | PMID
Acetate kinase | Acetate + ATP <=> Acetyl phosphate + ADP | cytosol | 2.7.2.15 | WP_067796260.1 | -
Acetyl-CoA synthetase | Acetate + ATP + CoA => Acetyl-CoA + AMP + Diphosphate | cytosol | 6.2.1.1 | WP_067794147.1 or WP_067795415.1 or WP_067797643.1 or (WP_067794147.1 and WP_067805999.1) | -
Acetaldehyde dehydrogenase (acetylating) | Acetaldehyde + CoA + NAD+ <=> Acetyl-CoA + H+ + NADH | cytosol | 1.2.1.10 | WP_084262423.1 | -
Aldose reductase (acetol) | Acetol + H+ + NADPH => (S)-Propane-1,2-diol + NADP+ | cytosol | - | - | -
D-Lactaldehyde NAD+ oxidoreductase (glutathione-formylating) | Reduced glutathione + D-Lactaldehyde + NAD+ <=> H+ + (R)-S-Lactoylglutathione + NADH | cytosol | - | WP_067801321.1 | -
D-lactate dehydrogenase | D-Lactate + NAD+ <=> H+ + NADH + Pyruvate | cytosol | 1.1.1.28 | WP_067800874.1 | -
Pyruvate Oxidase (2) | H+ + H2O + 1.5 O2 + Phosphate + Pyruvate => Acetyl phosphate + CO2 + 2 Hydrogen peroxide | cytosol | - | WP_067804868.1 | -
Pyruvate decarboxylase | H+ + Pyruvate => Acetaldehyde + CO2 | cytosol | 4.1.1.1 | WP_067805341.1 | -
Alcohol dehydrogenase  reverse rxn  acetaldehyde   ethanol | Acetaldehyde + H+ + NADH => Ethanol + NAD+ | cytosol | 1.1.1.71 | WP_067793777.1 or WP_067801924.1 or WP_067805341.1 | -
Alcohol dehydrogenase (ethanol) | Ethanol + NAD+ <=> Acetaldehyde + H+ + NADH | cytosol | 1.1.1.71 | WP_067793777.1 or WP_067801321.1 or WP_067801924.1 or WP_067805341.1 | -
L LACD | L-Lactate + 2 Ferricytochrome c => Pyruvate + 2 Ferrocytochrome c C42H53FeN8O6S2 | cytosol | - | WP_067793577.1 | -

Subsystem: Pyruvate metabolism